Long-term potentiation - Neophocaena asiaeorientalis asiaeorientalis (Yangtze finless porpoise)
KEGG pathway nasi04720
Organism: Neophocaena asiaeorientalis asiaeorientalis (Yangtze finless porpoise) (Eukaryotes > Animals > Mammals > Artiodactyla)
Genes are placed on KEGG's reference pathway by orthology. The organism may not use every step.
Class: Organismal Systems > Nervous system

Hippocampal long-term potentiation (LTP), a long-lasting increase in synaptic efficacy, is the molecular basis for learning and memory. Tetanic stimulation of afferents in the CA1 region of the hippocampus induces glutamate release and activation of glutamate receptors in dendritic spines. A large increase in [Ca2+]i resulting from influx through NMDA receptors leads to constitutive activation of CaM kinase II (CaM KII) . Constitutively active CaM kinase II phosphorylates AMPA receptors, resulting in potentiation of the ionic conductance of AMPA receptors. Early-phase LTP (E-LTP) expression is due, in part, to this phosphorylation of the AMPA receptor. It is hypothesized that postsynaptic Ca2+ increases generated through NMDA receptors activate several signal transduction pathways including the Erk/MAP kinase and cAMP regulatory pathways. The convergence of these pathways at the level of the CREB/CRE transcriptional pathway may increase expression of a family of genes required for late-phase LTP (L-LTP).

Interactions and regulation (reference wiring, genes placed by orthology):
- L-Glutamate activates GRIA1/GRIA2, GRIN1 group (GRIN1, GRIN2A, GRIN2B, GRIN2C, GRIN2D) and GRM1/GRM5.
- GRIA1/GRIA2 acts indirectly on GRIN1 group.
- GRIN1 group is linked to CALM1 group (CALM1, CALM2, CALML6, CALML4, CALM3, 112400993 [CALM], 112407558 [CALM], 112407559 [CALM]) via Calcium cation.
- CALM1 group is linked to CACNA1C and ITPR1/ITPR2/ITPR3 via Calcium cation.
- CALM1 group activates PPP3CA group (PPP3CA, PPP3CB, PPP3CC, PPP3R2), ADCY1/ADCY8, CAMK2A group (CAMK2A, CAMK2G, CAMK2D, CAMK2B), HRAS/KRAS/NRAS and CAMK4.
- ADCY1/ADCY8 is linked to PRKACA/PRKACB and RAPGEF3 via 3',5'-Cyclic AMP.
- RAPGEF3 activates RAP1A/RAP1B/112407608 [RAP1B].
- RAP1A/RAP1B/112407608 [RAP1B] activates BRAF/RAF1/ARAF.
- BRAF/RAF1/ARAF activates MAP2K1/MAP2K2.
- MAP2K1/MAP2K2 activates MAPK3/MAPK1.
- MAPK3/MAPK1 activates RPS6KA3 group (RPS6KA3, RPS6KA2, RPS6KA6, RPS6KA1).
- RPS6KA3 group activates ATF4 by phosphorylation.
- PRKACA/PRKACB activates RAP1A/RAP1B/112407608 [RAP1B] and MAPK3/MAPK1.
- PRKACA/PRKACB activates GRIA1/GRIA2 and PPP1R1A by phosphorylation.
- PPP1R1A inhibits PPP1CB/PPP1CA/PPP1CC.
- PPP1CB/PPP1CA/PPP1CC inhibits CAMK2A group.
- CAMK2A group activates GRM1/GRM5.
- CAMK2A group activates GRIA1/GRIA2 by phosphorylation.
- CAMK2A group acts indirectly on MAPK3/MAPK1.
- GRM1/GRM5 activates 112395611 [GNAQ].
- 112395611 [GNAQ] activates PLCB2 group (PLCB2, PLCB3, PLCB1, PLCB4).
- PLCB2 group is linked to PRKCA/PRKCB/PRKCG via Diacylglycerol.
- PLCB2 group is linked to ITPR1/ITPR2/ITPR3 via D-myo-Inositol 1,4,5-trisphosphate.
- PRKCA/PRKCB/PRKCG acts indirectly on GRIN1 group.
- PPP3CA group inhibits PPP1R1A.
- HRAS/KRAS/NRAS activates BRAF/RAF1/ARAF.
- CAMK4 activates EP300/CREBBP by phosphorylation.
- EP300/CREBBP binds ATF4.

Genes:
- CALM1 (112393864): calmodulin-1 [K02183]
- 112400993: calmodulin-like [K02183]
- CALM2 (112405194): calmodulin-2 [K02183]
- 112407558: calmodulin-like [K02183]
- 112407559: calmodulin-like protein 3 [K02183]
- CALML6 (112409928): calmodulin-like protein 6 isoform X1 [K02183]
- CALML4 (112410874): calmodulin-like protein 4 isoform X1 [K02183]
- CALM3 (112415452): calmodulin-3 [K02183]
- PRKCA (112410312): protein kinase C alpha type [K02677; EC 2.7.11.13]
- HRAS (112402519): GTPase HRas isoform X1 [K02833]
- PRKACA (112414741): cAMP-dependent protein kinase catalytic subunit alpha [K04345; EC 2.7.11.11]
- PRKACB (112415075): cAMP-dependent protein kinase catalytic subunit beta isoform X1 [K04345; EC 2.7.11.11]
- PPP3CA (112393713): serine/threonine-protein phosphatase 2B catalytic subunit alpha isoform [K04348; EC 3.1.3.16]
- PPP3CB (112396846): serine/threonine-protein phosphatase 2B catalytic subunit beta isoform isoform X1 [K04348; EC 3.1.3.16]
- PPP3CC (112401437): serine/threonine-protein phosphatase 2B catalytic subunit gamma isoform isoform X1 [K04348; EC 3.1.3.16]
- RAP1A (112413011): ras-related protein Rap-1A isoform X1 [K04353]
- BRAF (112398096): serine/threonine-protein kinase B-raf isoform X1 [K04365; EC 2.7.11.1]
- RAF1 (112407243): RAF proto-oncogene serine/threonine-protein kinase isoform X1 [K04366; EC 2.7.11.1]
- MAP2K1 (112393112): dual specificity mitogen-activated protein kinase kinase 1 [K04368; EC 2.7.12.2]
- MAP2K2 (112400165): dual specificity mitogen-activated protein kinase kinase 2 [K04369; EC 2.7.12.2]
- MAPK3 (112399342): mitogen-activated protein kinase 3 [K04371; EC 2.7.11.24]
- MAPK1 (112412232): mitogen-activated protein kinase 1 [K04371; EC 2.7.11.24]
- RPS6KA3 (112395967): ribosomal protein S6 kinase alpha-3 isoform X1 [K04373; EC 2.7.11.1]
- RPS6KA2 (112399649): ribosomal protein S6 kinase alpha-2 isoform X1 [K04373; EC 2.7.11.1]
- RPS6KA6 (112401154): ribosomal protein S6 kinase alpha-6 [K04373; EC 2.7.11.1]
- RPS6KA1 (112414240): ribosomal protein S6 kinase alpha-1 isoform X1 [K04373; EC 2.7.11.1]
- ATF4 (112394733): cyclic AMP-dependent transcription factor ATF-4 [K04374]
- EP300 (112394621): histone acetyltransferase p300 [K04498; EC 2.3.1.48]
- CREBBP (112409521): CREB-binding protein [K04498; EC 2.3.1.48]
- CAMK2A (112391103): calcium/calmodulin-dependent protein kinase type II subunit alpha [K04515; EC 2.7.11.17]
- CAMK2G (112396793): calcium/calmodulin-dependent protein kinase type II subunit gamma isoform X1 [K04515; EC 2.7.11.17]
- CAMK2D (112400110): calcium/calmodulin-dependent protein kinase type II subunit delta [K04515; EC 2.7.11.17]
- CAMK2B (112401050): calcium/calmodulin-dependent protein kinase type II subunit beta [K04515; EC 2.7.11.17]
- GRM1 (112401627): metabotropic glutamate receptor 1 isoform X1 [K04603]
- GRM5 (112410930): LOW QUALITY PROTEIN: metabotropic glutamate receptor 5 [K04604]
- 112395611: guanine nucleotide-binding protein G(q) subunit alpha [K04634]
- CACNA1C (112391637): voltage-dependent L-type calcium channel subunit alpha-1C isoform X1 [K04850]
- ITPR1 (112400978): inositol 1,4,5-trisphosphate receptor type 1 isoform X1 [K04958]
- ITPR2 (112391770): inositol 1,4,5-trisphosphate receptor type 2 isoform X1 [K04959]
- ITPR3 (112414026): inositol 1,4,5-trisphosphate receptor type 3 [K04960]
- GRIA1 (112409808): glutamate receptor 1 [K05197]
- GRIA2 (112400406): glutamate receptor 2 [K05198]
- GRIN1 (112411379): LOW QUALITY PROTEIN: glutamate receptor ionotropic, NMDA 1 [K05208]
- GRIN2A (112409459): glutamate receptor ionotropic, NMDA 2A isoform X1 [K05209]
- GRIN2B (112391785): glutamate receptor ionotropic, NMDA 2B [K05210]
- GRIN2C (112410166): glutamate receptor ionotropic, NMDA 2C [K05211]
- GRIN2D (112415322): glutamate receptor ionotropic, NMDA 2D [K05212]
- PLCB2 (112391181): 1-phosphatidylinositol 4,5-bisphosphate phosphodiesterase beta-2 isoform X1 [K05858; EC 3.1.4.11]
- PLCB3 (112402291): 1-phosphatidylinositol 4,5-bisphosphate phosphodiesterase beta-3 [K05858; EC 3.1.4.11]
- PLCB1 (112412530): 1-phosphatidylinositol 4,5-bisphosphate phosphodiesterase beta-1 [K05858; EC 3.1.4.11]
- PLCB4 (112412538): 1-phosphatidylinositol 4,5-bisphosphate phosphodiesterase beta-4 [K05858; EC 3.1.4.11]
- CAMK4 (112398652): calcium\/calmodulin-dependent protein kinase type IV isoform X1 [K05869; EC 2.7.11.17]
- PPP3R2 (112392624): LOW QUALITY PROTEIN: calcineurin subunit B type 2 [K06268]
- PPP1CB (112390556): serine/threonine-protein phosphatase PP1-beta catalytic subunit [K06269; EC 3.1.3.16]
- PPP1CA (112402102): serine/threonine-protein phosphatase PP1-alpha catalytic subunit [K06269; EC 3.1.3.16]
- PPP1CC (112408799): serine/threonine-protein phosphatase PP1-gamma catalytic subunit isoform X1 [K06269; EC 3.1.3.16]
- KRAS (112391643): GTPase KRas isoform X1 [K07827]
- NRAS (112413065): GTPase NRas [K07828]
- RAP1B (112393952): LOW QUALITY PROTEIN: ras-related protein Rap-1b [K07836]
- 112407608: ras-related protein Rap-1b-like [K07836]
- RAPGEF3 (112394063): rap guanine nucleotide exchange factor 3 [K08014]
- ADCY1 (112400149): adenylate cyclase type 1 [K08041; EC 4.6.1.1]
- ADCY8 (112397114): adenylate cyclase type 8 [K08048; EC 4.6.1.1]
- PPP1R1A (112393975): protein phosphatase 1 regulatory subunit 1A [K08050]
- ARAF (112402589): serine/threonine-protein kinase A-Raf isoform X1 [K08845; EC 2.7.11.1]
- PRKCB (112399411): protein kinase C beta type isoform X1 [K19662; EC 2.7.11.13]
- PRKCG (112397907): protein kinase C gamma type [K19663; EC 2.7.11.13]
